Transport, Inner Membrane in Oleispira antarctica RB 8
Subsystem of EMBL GEMs Oleispira antarctica RB 8, a genome-scale metabolic model of Oleispira antarctica RB 8. It holds 101 reactions and 27 genes.
The model file names no subsystems; reactions are grouped by the subsystem or pathway that their identifiers have in BiGG, VMH, KEGG or MetaCyc, so a group may be only a fragment of its pathway.

reaction | equation | compartment | EC | gene rule | PMID
2-Acyl-sn-glycero-3-phosphoethanolamine (n-C12:0) transporter via facilitated diffusion (periplasm) | 2-Acyl-sn-glycero-3-phosphoethanolamine (n-C12:0) [periplasm] → 2-Acyl-sn-glycero-3-phosphoethanolamine (n-C12:0) [cytosol] | several | - | - | -
2-Acyl-sn-glycero-3-phosphoethanolamine (n-C14:0) transporter via facilitated diffusion (periplasm) | 2-Acyl-sn-glycero-3-phosphoethanolamine (n-C14:0) [periplasm] → 2-Acyl-sn-glycero-3-phosphoethanolamine (n-C14:0) [cytosol] | several | - | - | -
2-Acyl-sn-glycero-3-phosphoethanolamine (n-C14:1) transporter via facilitated diffusion (periplasm) | 2-Acyl-sn-glycero-3-phosphoethanolamine (n-C14:1) [periplasm] → 2-Acyl-sn-glycero-3-phosphoethanolamine (n-C14:1) [cytosol] | several | - | - | -
2-Acyl-sn-glycero-3-phosphoethanolamine (n-C16:0) transporter via facilitated diffusion (periplasm) | 2-Acyl-sn-glycero-3-phosphoethanolamine (n-C16:0) [periplasm] → 2-Acyl-sn-glycero-3-phosphoethanolamine (n-C16:0) [cytosol] | several | - | - | -
2-Acyl-sn-glycero-3-phosphoethanolamine (n-C16:1) transporter via facilitated diffusion (periplasm) | 2-Acyl-sn-glycero-3-phosphoethanolamine (n-C16:1) [periplasm] → 2-Acyl-sn-glycero-3-phosphoethanolamine (n-C16:1) [cytosol] | several | - | - | -
2-Acyl-sn-glycero-3-phosphoethanolamine (n-C18:0) transporter via facilitated diffusion (periplasm) | 2-Acyl-sn-glycero-3-phosphoethanolamine (n-C18:0) [periplasm] → 2-Acyl-sn-glycero-3-phosphoethanolamine (n-C18:0) [cytosol] | several | - | - | -
2-Acyl-sn-glycero-3-phosphoethanolamine (n-C18:1) transporter via facilitated diffusion (periplasm) | 2-Acyl-sn-glycero-3-phosphoethanolamine (n-C18:1) [periplasm] → 2-Acyl-sn-glycero-3-phosphoethanolamine (n-C18:1) [cytosol] | several | - | - | -
2-Acyl-sn-glycero-3-phosphoglycerol (n-C12:0) transporter via facilitated diffusion (periplasm) | 2-Acyl-sn-glycero-3-phosphoglycerol (n-C12:0) [periplasm] → 2-Acyl-sn-glycero-3-phosphoglycerol (n-C12:0) [cytosol] | several | - | - | -
2-Acyl-sn-glycero-3-phosphoglycerol (n-C14:0) transporter via facilitated diffusion (periplasm) | 2-Acyl-sn-glycero-3-phosphoglycerol (n-C14:0) [periplasm] → 2-Acyl-sn-glycero-3-phosphoglycerol (n-C14:0) [cytosol] | several | - | - | -
2-Acyl-sn-glycero-3-phosphoglycerol (n-C14:1) transporter via facilitated diffusion (periplasm) | 2-Acyl-sn-glycero-3-phosphoglycerol (n-C14:1) [periplasm] → 2-Acyl-sn-glycero-3-phosphoglycerol (n-C14:1) [cytosol] | several | - | - | -
2-Acyl-sn-glycero-3-phosphoglycerol (n-C16:0) transporter via facilitated diffusion (periplasm) | 2-Acyl-sn-glycero-3-phosphoglycerol (n-C16:0) [periplasm] → 2-Acyl-sn-glycero-3-phosphoglycerol (n-C16:0) [cytosol] | several | - | - | -
2-Acyl-sn-glycero-3-phosphoglycerol (n-C16:1) transporter via facilitated diffusion (periplasm) | 2-Acyl-sn-glycero-3-phosphoglycerol (n-C16:1) [periplasm] → 2-Acyl-sn-glycero-3-phosphoglycerol (n-C16:1) [cytosol] | several | - | - | -
2-Acyl-sn-glycero-3-phosphoglycerol (n-C18:0) transporter via facilitated diffusion (periplasm) | 2-Acyl-sn-glycero-3-phosphoglycerol (n-C18:0) [periplasm] → 2-Acyl-sn-glycero-3-phosphoglycerol (n-C18:0) [cytosol] | several | - | - | -
2-Acyl-sn-glycero-3-phosphoglycerol (n-C18:1) transporter via facilitated diffusion (periplasm) | 2-Acyl-sn-glycero-3-phosphoglycerol (n-C18:1) [periplasm] → 2-Acyl-sn-glycero-3-phosphoglycerol (n-C18:1) [cytosol] | several | - | - | -
4-hydroxybenzoaldehyde transport in via proton symport  (periplasm) | H+ [periplasm] + 4-Hydroxybenzaldehyde [periplasm] → H+ [cytosol] + 4-Hydroxybenzaldehyde [cytosol] | several | - | - | -
4 hydroxyphenylacetate transport in via proton symport periplasm | H+ [periplasm] + 4-Hydroxyphenylacetate [periplasm] → H+ [cytosol] + 4-Hydroxyphenylacetate [cytosol] | several | - | WP_046010227.1 | -
Acetate reversible transport via proton symport (periplasm) | Acetate [periplasm] + H+ [periplasm] ⇌ Acetate [cytosol] + H+ [cytosol] | several | - | WP_046010589.1 | -
Na+/Acetate symport (periplasm) | Acetate [periplasm] + Sodium [periplasm] ⇌ Acetate [cytosol] + Sodium [cytosol] | several | - | WP_046010589.1 | -
Adenine transport via proton symport (reversible) (periplasm) | Adenine [periplasm] + H+ [periplasm] ⇌ Adenine [cytosol] + H+ [cytosol] | several | - | WP_046010373.1 | -
D-alanyl-D-alanine (DalaDala) transport via ABC system (periplasm) | ATP [cytosol] + H2O [cytosol] + D-Alanyl-D-alanine [periplasm] → ADP [cytosol] + D-Alanyl-D-alanine [cytosol] + H+ [cytosol] + Phosphate [cytosol] | several | - | - | -
L-asparagine reversible transport via proton symport (periplasm) | L-Asparagine [periplasm] + H+ [periplasm] ⇌ L-Asparagine [cytosol] + H+ [cytosol] | several | - | - | -
Arsenite transporter via sodium antiport (periplasm) | Arsenite [cytosol] + Sodium [periplasm] → Sodium [cytosol] + Arsenite [periplasm] | several | - | WP_046007662.1 | -
L-aspartate transport in via proton symport (periplasm) | L-Aspartate [periplasm] + H+ [periplasm] → L-Aspartate [cytosol] + H+ [cytosol] | several | - | WP_046007959.1 or WP_046010632.1 | -
Butyrate transport via proton symport, reversible (periplasm) | Butyrate (n-C4:0) [periplasm] + H+ [periplasm] ⇌ Butyrate (n-C4:0) [cytosol] + H+ [cytosol] | several | - | WP_046010589.1 | -
Butyrate transport via sodium symport (periplasm) | Butyrate (n-C4:0) [periplasm] + Sodium [periplasm] → Butyrate (n-C4:0) [cytosol] + Sodium [cytosol] | several | - | WP_046010589.1 | -
L-Cysteinylglycine (Cys-Gly) transport via ABC system (periplasm) | ATP [cytosol] + H2O [cytosol] + Cys-Gly [periplasm] → ADP [cytosol] + Cys-Gly [cytosol] + H+ [cytosol] + Phosphate [cytosol] | several | - | - | -
Choline transport via proton symport (periplasm) | Choline [periplasm] + H+ [periplasm] → Choline [cytosol] + H+ [cytosol] | several | - | WP_046009718.1 | -
CO2 transporter via diffusion (periplasm) | CO2 [periplasm] ⇌ CO2 [cytosol] | several | - | none (spontaneous) | -
L-carnitine transport via ABC system (periplasm) | ATP [cytosol] + H2O [cytosol] + L-Carnitine [periplasm] → ADP [cytosol] + L-Carnitine [cytosol] + H+ [cytosol] + Phosphate [cytosol] | several | - | WP_046009786.1 and WP_046009787.1 and WP_046009788.1 | -
L-carnitine outward transport (H+ antiport) | L-Carnitine [periplasm] + H+ [periplasm] ⇌ L-Carnitine [cytosol] + H+ [cytosol] | several | - | - | -
D-carnitine transport via ABC system (periplasm) | ATP [cytosol] + H2O [cytosol] + D-Carnitine [periplasm] → ADP [cytosol] + D-Carnitine [cytosol] + H+ [cytosol] + Phosphate [cytosol] | several | - | WP_046009786.1 and WP_046009787.1 and WP_046009788.1 | -
D-carnitine outward transport (H+ antiport) | D-Carnitine [periplasm] + H+ [periplasm] ⇌ D-Carnitine [cytosol] + H+ [cytosol] | several | - | - | -
Crotonobetaine transport via ABC system (periplasm) | ATP [cytosol] + H2O [cytosol] + Crotonobetaine [periplasm] → ADP [cytosol] + Crotonobetaine [cytosol] + H+ [cytosol] + Phosphate [cytosol] | several | - | WP_046009786.1 and WP_046009787.1 and WP_046009788.1 | -
Cronobetaine outward transport (H+ antiport) | Crotonobetaine [periplasm] + H+ [periplasm] ⇌ Crotonobetaine [cytosol] + H+ [cytosol] | several | - | - | -
Ethanol reversible transport via diffusion (periplasm) | Ethanol [periplasm] ⇌ Ethanol [cytosol] | several | - | none (spontaneous) | -
Iron (II) transport via ABC system (GTP) (periplasm) | GTP [cytosol] + H2O [cytosol] + Fe2+ [periplasm] → Fe2+ [cytosol] + GDP [cytosol] + H+ [cytosol] + Phosphate [cytosol] | several | - | WP_046007909.1 | -
Iron (III) transport via ABC system (GTP) (periplasm) | GTP [cytosol] + H2O [cytosol] + Fe3+ [periplasm] → Fe3+ [cytosol] + GDP [cytosol] + H+ [cytosol] + Phosphate [cytosol] | several | - | WP_046007909.1 | -
Sn-glycerol-3-phosphoethanolamine transport via ABC system (periplasm) | ATP [cytosol] + H2O [cytosol] + Sn-Glycero-3-phosphoethanolamine [periplasm] → ADP [cytosol] + Sn-Glycero-3-phosphoethanolamine [cytosol] + H+ [cytosol] + Phosphate [cytosol] | several | - | - | -
Sn-glycerol-3-phosphoglycerol transport via ABC system (periplasm) | ATP [cytosol] + H2O [cytosol] + Glycerophosphoglycerol [periplasm] → ADP [cytosol] + Glycerophosphoglycerol [cytosol] + H+ [cytosol] + Phosphate [cytosol] | several | - | - | -
D-glucuronate transport via proton symport, reversible (periplasm) | D-Glucuronate [periplasm] + H+ [periplasm] ⇌ D-Glucuronate [cytosol] + H+ [cytosol] | several | - | - | -
L-glutamate transport via proton symport, reversible (periplasm) | L-Glutamate [periplasm] + H+ [periplasm] ⇌ L-Glutamate [cytosol] + H+ [cytosol] | several | - | WP_046007959.1 or WP_046010632.1 | -
Glycine betaine transport via ABC system (periplasm) | ATP [cytosol] + H2O [cytosol] + Glycine betaine [periplasm] → ADP [cytosol] + Glycine betaine [cytosol] + H+ [cytosol] + Phosphate [cytosol] | several | - | WP_046010385.1 and WP_046010386.1 and WP_046011300.1 | -
Glycerol-3-phosphate : phosphate antiporter (periplasm) | Phosphate [cytosol] + Glycerol 3-phosphate [periplasm] → Glycerol 3-phosphate [cytosol] + Phosphate [periplasm] | several | - | - | -
Glycerol transport via channel (periplasm) | Glycerol [cytosol] ⇌ Glycerol [periplasm] | several | - | none (spontaneous) | -
Guanine transport in via proton symport (periplasm) | Guanine [periplasm] + H+ [periplasm] → Guanine [cytosol] + H+ [cytosol] | several | - | WP_046010373.1 | -
Guanine transport via diffusion (periplasm) | Guanine [periplasm] ⇌ Guanine [cytosol] | several | - | WP_046010373.1 | -
H2O transport via diffusion (periplasm) | H2O [periplasm] ⇌ H2O [cytosol] | several | - | none (spontaneous) | -
Hexanoate transport via proton symport, reversible (periplasm) | H+ [periplasm] + Hexanoate (n-C6:0) [periplasm] ⇌ H+ [cytosol] + Hexanoate (n-C6:0) [cytosol] | several | - | - | -
KDO(2)-lipid IV A transport via ABC system (periplasm) | ATP [cytosol] + H2O [cytosol] + KDO(2)-lipid IV(A) [cytosol] → ADP [cytosol] + H+ [cytosol] + Phosphate [cytosol] + KDO(2)-lipid IV(A) [periplasm] | several | - | WP_046009089.1 or WP_052717845.1 | -
Methanol reversible transport via diffusion (periplasm) | Methanol [periplasm] ⇌ Methanol [cytosol] | several | - | none (spontaneous) | -
Ammonium transport out via K+ antiport (periplasm) | Potassium [cytosol] + Ammonium [periplasm] → Ammonium [cytosol] + Potassium [periplasm] | several | - | WP_046010960.1 | -
Phosphatidate transport via ABC system (n-C12:0, periplasm) | ATP [cytosol] + H2O [cytosol] + 1,2-didodecanoyl-sn-glycerol 3-phosphate [cytosol] → ADP [cytosol] + H+ [cytosol] + Phosphate [cytosol] + 1,2-didodecanoyl-sn-glycerol 3-phosphate [periplasm] | several | - | WP_046009089.1 or WP_052717845.1 | -
Phosphatidate transport via ABC system (n-C14:0, periplasm) | ATP [cytosol] + H2O [cytosol] + 1,2-ditetradecanoyl-sn-glycerol 3-phosphate [cytosol] → ADP [cytosol] + H+ [cytosol] + Phosphate [cytosol] + 1,2-ditetradecanoyl-sn-glycerol 3-phosphate [periplasm] | several | - | WP_046009089.1 or WP_052717845.1 | -
Phosphatidate transport via ABC system (n-C14:1, periplasm) | ATP [cytosol] + H2O [cytosol] + 1,2-ditetradec-7-enoyl-sn-glycerol 3-phosphate [cytosol] → ADP [cytosol] + H+ [cytosol] + Phosphate [cytosol] + 1,2-ditetradec-7-enoyl-sn-glycerol 3-phosphate [periplasm] | several | - | WP_046009089.1 or WP_052717845.1 | -
Phosphatidate transport via ABC system (n-C16:0, periplasm) | ATP [cytosol] + H2O [cytosol] + 1,2-dihexadecanoyl-sn-glycerol 3-phosphate [cytosol] → ADP [cytosol] + H+ [cytosol] + Phosphate [cytosol] + 1,2-dihexadecanoyl-sn-glycerol 3-phosphate [periplasm] | several | - | WP_046009089.1 or WP_052717845.1 | -
Phosphatidate transport via ABC system (n-C16:1, periplasm) | ATP [cytosol] + H2O [cytosol] + 1,2-dihexadec-9-enoyl-sn-glycerol 3-phosphate [cytosol] → ADP [cytosol] + H+ [cytosol] + Phosphate [cytosol] + 1,2-dihexadec-9-enoyl-sn-glycerol 3-phosphate [periplasm] | several | - | WP_046009089.1 or WP_052717845.1 | -
Phosphatidate transport via ABC system (n-C18:0, periplasm) | ATP [cytosol] + H2O [cytosol] + 1,2-dioctadecanoyl-sn-glycerol 3-phosphate [cytosol] → ADP [cytosol] + H+ [cytosol] + Phosphate [cytosol] + 1,2-dioctadecanoyl-sn-glycerol 3-phosphate [periplasm] | several | - | WP_046009089.1 or WP_052717845.1 | -
Phosphatidate transport via ABC system (n-C18:1, periplasm) | ATP [cytosol] + H2O [cytosol] + 1,2-dioctadec-11-enoyl-sn-glycerol 3-phosphate [cytosol] → ADP [cytosol] + H+ [cytosol] + Phosphate [cytosol] + 1,2-dioctadec-11-enoyl-sn-glycerol 3-phosphate [periplasm] | several | - | WP_046009089.1 or WP_052717845.1 | -
Phosphatidylethanolamine transport via ABC system (n-C12:0, periplasm) | ATP [cytosol] + H2O [cytosol] + Phosphatidylethanolamine (didodecanoyl, n-C12:0) [cytosol] → ADP [cytosol] + H+ [cytosol] + Phosphate [cytosol] + Phosphatidylethanolamine (didodecanoyl, n-C12:0) [periplasm] | several | - | WP_046009089.1 or WP_046009193.1 or WP_052717845.1 | -
Phosphatidylethanolamine transport via ABC system (n-C14:0, periplasm) | ATP [cytosol] + H2O [cytosol] + Phosphatidylethanolamine (ditetradecanoyl, n-C14:0) [cytosol] → ADP [cytosol] + H+ [cytosol] + Phosphate [cytosol] + Phosphatidylethanolamine (ditetradecanoyl, n-C14:0) [periplasm] | several | - | WP_046009089.1 or WP_052717845.1 | -
Phosphatidylethanolamine transport via ABC system (n-C14:1, periplasm) | ATP [cytosol] + H2O [cytosol] + Phosphatidylethanolamine (ditetradec-7-enoyl, n-C14:1) [cytosol] → ADP [cytosol] + H+ [cytosol] + Phosphate [cytosol] + Phosphatidylethanolamine (ditetradec-7-enoyl, n-C14:1) [periplasm] | several | - | WP_046009089.1 or WP_052717845.1 | -
Phosphatidylethanolamine transport via ABC system (n-C16:0, periplasm) | ATP [cytosol] + H2O [cytosol] + Phosphatidylethanolamine (dihexadecanoyl, n-C16:0) [cytosol] → ADP [cytosol] + H+ [cytosol] + Phosphate [cytosol] + Phosphatidylethanolamine (dihexadecanoyl, n-C16:0) [periplasm] | several | - | WP_046009089.1 or WP_046009193.1 or WP_052717845.1 | -
Phosphatidylethanolamine transport via ABC system (n-C16:1, periplasm) | ATP [cytosol] + H2O [cytosol] + Phosphatidylethanolamine (dihexadec-9enoyl, n-C16:1) [cytosol] → ADP [cytosol] + H+ [cytosol] + Phosphate [cytosol] + Phosphatidylethanolamine (dihexadec-9enoyl, n-C16:1) [periplasm] | several | - | WP_046009089.1 or WP_046009193.1 or WP_052717845.1 | -
Phosphatidylethanolamine transport via ABC system (n-C18:0, periplasm) | ATP [cytosol] + H2O [cytosol] + Phosphatidylethanolamine (dioctadecanoyl, n-C18:0) [cytosol] → ADP [cytosol] + H+ [cytosol] + Phosphate [cytosol] + Phosphatidylethanolamine (dioctadecanoyl, n-C18:0) [periplasm] | several | - | WP_046009089.1 or WP_046009193.1 or WP_052717845.1 | -
Phosphatidylethanolamine transport via ABC system (n-C18:1, periplasm) | ATP [cytosol] + H2O [cytosol] + Phosphatidylethanolamine (dioctadec-11-enoyl, n-C18:1) [cytosol] → ADP [cytosol] + H+ [cytosol] + Phosphate [cytosol] + Phosphatidylethanolamine (dioctadec-11-enoyl, n-C18:1) [periplasm] | several | - | WP_046009089.1 or WP_046009193.1 or WP_052717845.1 | -
Phosphatidylglycerol transport via ABC system (n-C12:0, periplasm) | ATP [cytosol] + H2O [cytosol] + Phosphatidylglycerol (didodecanoyl, n-C12:0) [cytosol] → ADP [cytosol] + H+ [cytosol] + Phosphate [cytosol] + Phosphatidylglycerol (didodecanoyl, n-C12:0) [periplasm] | several | - | WP_046009089.1 or WP_052717845.1 | -
Phosphatidylglycerol transport via ABC system (n-C14:0, periplasm) | ATP [cytosol] + H2O [cytosol] + Phosphatidylglycerol (ditetradecanoyl, n-C14:0) [cytosol] → ADP [cytosol] + H+ [cytosol] + Phosphate [cytosol] + Phosphatidylglycerol (ditetradecanoyl, n-C14:0) [periplasm] | several | - | WP_046009089.1 or WP_052717845.1 | -
Phosphatidylglycerol transport via ABC system (n-C14:1, periplasm) | ATP [cytosol] + H2O [cytosol] + Phosphatidylglycerol (ditetradec-7-enoyl, n-C14:1) [cytosol] → ADP [cytosol] + H+ [cytosol] + Phosphate [cytosol] + Phosphatidylglycerol (ditetradec-7-enoyl, n-C14:1) [periplasm] | several | - | WP_046009089.1 or WP_052717845.1 | -
Phosphatidylglycerol transport via ABC system (n-C16:0, periplasm) | ATP [cytosol] + H2O [cytosol] + Phosphatidylglycerol (dihexadecanoyl, n-C16:0) [cytosol] → ADP [cytosol] + H+ [cytosol] + Phosphate [cytosol] + Phosphatidylglycerol (dihexadecanoyl, n-C16:0) [periplasm] | several | - | WP_046009089.1 or WP_052717845.1 | -
Phosphatidylglycerol transport via ABC system (n-C16:1, periplasm) | ATP [cytosol] + H2O [cytosol] + Phosphatidylglycerol (dihexadec-9-enoyl, n-C16:1) [cytosol] → ADP [cytosol] + H+ [cytosol] + Phosphate [cytosol] + Phosphatidylglycerol (dihexadec-9-enoyl, n-C16:1) [periplasm] | several | - | WP_046009089.1 or WP_052717845.1 | -
Phosphatidylglycerol transport via ABC system (n-C18:0, periplasm) | ATP [cytosol] + H2O [cytosol] + Phosphatidylglycerol (dioctadecanoyl, n-C18:0) [cytosol] → ADP [cytosol] + H+ [cytosol] + Phosphate [cytosol] + Phosphatidylglycerol (dioctadecanoyl, n-C18:0) [periplasm] | several | - | WP_046009089.1 or WP_052717845.1 | -
Phosphatidylglycerol transport via ABC system (n-C18:1, periplasm) | ATP [cytosol] + H2O [cytosol] + Phosphatidylglycerol (dioctadec-11-enoyl, n-C18:1) [cytosol] → ADP [cytosol] + H+ [cytosol] + Phosphate [cytosol] + Phosphatidylglycerol (dioctadec-11-enoyl, n-C18:1) [periplasm] | several | - | WP_046009089.1 or WP_052717845.1 | -
Phosphatidylglycerophosphate transport via ABC system (n-C12:0, periplasm) | ATP [cytosol] + H2O [cytosol] + Phosphatidylglycerophosphate (didodecanoyl, n-C12:0) [cytosol] → ADP [cytosol] + H+ [cytosol] + Phosphate [cytosol] + Phosphatidylglycerophosphate (didodecanoyl, n-C12:0) [periplasm] | several | - | WP_046009089.1 or WP_046009193.1 or WP_052717845.1 | -
Phosphatidylglycerophosphate transport via ABC system (n-C14:0, periplasm) | ATP [cytosol] + H2O [cytosol] + Phosphatidylglycerophosphate (ditetradecanoyl, n-C14:0) [cytosol] → ADP [cytosol] + H+ [cytosol] + Phosphate [cytosol] + Phosphatidylglycerophosphate (ditetradecanoyl, n-C14:0) [periplasm] | several | - | WP_046009089.1 or WP_052717845.1 | -
Phosphatidylglycerophosphate transport via ABC system (n-C14:1, periplasm) | ATP [cytosol] + H2O [cytosol] + Phosphatidylglycerophosphate (ditetradec-7-enoyl, n-C14:1) [cytosol] → ADP [cytosol] + H+ [cytosol] + Phosphate [cytosol] + Phosphatidylglycerophosphate (ditetradec-7-enoyl, n-C14:1) [periplasm] | several | - | WP_046009089.1 or WP_052717845.1 | -
Phosphatidylglycerophosphate transport via ABC system (n-C16:0, periplasm) | ATP [cytosol] + H2O [cytosol] + Phosphatidylglycerophosphate (dihexadecanoyl, n-C16:0) [cytosol] → ADP [cytosol] + H+ [cytosol] + Phosphate [cytosol] + Phosphatidylglycerophosphate (dihexadecanoyl, n-C16:0) [periplasm] | several | - | WP_046009089.1 or WP_046009193.1 or WP_052717845.1 | -
Phosphatidylglycerophosphate transport via ABC system (n-C16:1, periplasm) | ATP [cytosol] + H2O [cytosol] + Phosphatidylglycerophosphate (dihexadec-9-enoyl, n-C16:1) [cytosol] → ADP [cytosol] + H+ [cytosol] + Phosphate [cytosol] + Phosphatidylglycerophosphate (dihexadec-9-enoyl, n-C16:1) [periplasm] | several | - | WP_046009089.1 or WP_046009193.1 or WP_052717845.1 | -
Phosphatidylglycerophosphate transport via ABC system (n-C18:0, periplasm) | ATP [cytosol] + H2O [cytosol] + Phosphatidylglycerophosphate (dioctadecanoyl, n-C18:0) [cytosol] → ADP [cytosol] + H+ [cytosol] + Phosphate [cytosol] + Phosphatidylglycerophosphate (dioctadecanoyl, n-C18:0) [periplasm] | several | - | WP_046009089.1 or WP_046009193.1 or WP_052717845.1 | -
Phosphatidylglycerophosphate transport via ABC system (n-C18:1, periplasm) | ATP [cytosol] + H2O [cytosol] + Phosphatidylglycerophosphate (dioctadec-11-enoyl, n-C18:1) [cytosol] → ADP [cytosol] + H+ [cytosol] + Phosphate [cytosol] + Phosphatidylglycerophosphate (dioctadec-11-enoyl, n-C18:1) [periplasm] | several | - | WP_046009089.1 or WP_046009193.1 or WP_052717845.1 | -
H+/Propionate symporter (periplasm) | H+ [periplasm] + Propionate (n-C3:0) [periplasm] → H+ [cytosol] + Propionate (n-C3:0) [cytosol] | several | - | WP_046010589.1 | -
Na+/Propionate symporter (periplasm) | Sodium [periplasm] + Propionate (n-C3:0) [periplasm] → Sodium [cytosol] + Propionate (n-C3:0) [cytosol] | several | - | WP_046010299.1 or WP_046010589.1 | -
L-proline transport via ABC system (periplasm) | ATP [cytosol] + H2O [cytosol] + L-Proline [periplasm] → ADP [cytosol] + H+ [cytosol] + Phosphate [cytosol] + L-Proline [cytosol] | several | - | (WP_046009786.1 and WP_046009787.1 and WP_046009788.1) or (WP_046010385.1 and WP_046010386.1 and WP_046011300.1) | -
L-proline reversible transport via proton symport (periplasm) | H+ [periplasm] + L-Proline [periplasm] ⇌ H+ [cytosol] + L-Proline [cytosol] | several | - | - | -
L-Prolinylglycine (Pro-Gly) transport via ABC system (periplasm) | ATP [cytosol] + H2O [cytosol] + L-Prolinylglycine [periplasm] → ADP [cytosol] + H+ [cytosol] + Phosphate [cytosol] + L-Prolinylglycine [cytosol] | several | - | - | -
Na+/Proline-L symporter (periplasm) | Sodium [periplasm] + L-Proline [periplasm] → Sodium [cytosol] + L-Proline [cytosol] | several | - | WP_046010299.1 | -
Putrescine transport via ABC system (periplasm) | ATP [cytosol] + H2O [cytosol] + Putrescine [periplasm] → ADP [cytosol] + H+ [cytosol] + Phosphate [cytosol] + Putrescine [cytosol] | several | 3.6.3.31 | WP_046009456.1 | -
Pyruvate reversible transport via proton symport (periplasm) | H+ [periplasm] + Pyruvate [periplasm] ⇌ H+ [cytosol] + Pyruvate [cytosol] | several | - | WP_046010589.1 | -
Pyruvate transport via sodium symport | Sodium [periplasm] + Pyruvate [periplasm] → Sodium [cytosol] + Pyruvate [cytosol] | several | - | WP_046010589.1 | -
D-ribose transport via ABC system (periplasm) | ATP [cytosol] + H2O [cytosol] + D-Ribose [periplasm] → ADP [cytosol] + H+ [cytosol] + Phosphate [cytosol] + D-Ribose [cytosol] | several | 3.6.3.17 | WP_046010149.1 | -
Salmochelin S4 transport via ABC system periplasm | ATP [cytosol] + H2O [cytosol] + Salmochelin-S4 [cytosol] → ADP [cytosol] + H+ [cytosol] + Phosphate [cytosol] + Salmochelin-S4 [periplasm] | several | - | - | -
Spermidine transport out via proton antiport (periplasm) | Spermidine [cytosol] + H+ [periplasm] → H+ [cytosol] + Spermidine [periplasm] | several | - | WP_046008916.1 | -
Taurine transport via ABC system (periplasm) | ATP [cytosol] + H2O [cytosol] + Taurine [periplasm] → ADP [cytosol] + H+ [cytosol] + Phosphate [cytosol] + Taurine [cytosol] | several | 3.6.3.36 | - | -
L-threonine efflux transport via proton antiport (periplasm) | L-Threonine [cytosol] + H+ [periplasm] → H+ [cytosol] + L-Threonine [periplasm] | several | - | WP_046010313.1 | -
Toluene transport via diffusion | Toluene [periplasm] ⇌ Toluene [cytosol] | several | - | - | -
Vanillateproton symport transport | H+ [periplasm] + Vanillate [periplasm] ⇌ H+ [cytosol] + Vanillate [cytosol] | several | - | - | -
Xanthine transport in via proton symport (periplasm) | H+ [periplasm] + Xanthine [periplasm] → H+ [cytosol] + Xanthine [cytosol] | several | - | WP_046010373.1 | -
Xanthine reversible transport (periplasm) | Xanthine [periplasm] ⇌ Xanthine [cytosol] | several | - | - | -
Arsenate reversible transport via symport (periplasm) | H+ [periplasm] + Arsenate [periplasm] ⇌ Arsenate [cytosol] + H+ [cytosol] | several | - | - | -
Arsenate transporter via sodium antiport (periplasm) | Arsenate [cytosol] + Sodium [periplasm] → Sodium [cytosol] + Arsenate [periplasm] | several | - | WP_046007662.1 | -
Indole transport via proton symport, irreversible (periplasm) | H+ [cytosol] + Indole [cytosol] → H+ [periplasm] + Indole [periplasm] | several | - | WP_046010112.1 or (WP_046010112.1 and WP_046010113.1) or (WP_046010112.1 and WP_046010113.1 and WP_046010330.1) or (WP_046010112.1 and WP_046010330.1 and WP_084687620.1) | -
Indole transport via proton symport, reversible (periplasm) | H+ [periplasm] + Indole [periplasm] ⇌ H+ [cytosol] + Indole [cytosol] | several | - | - | -

Genes: WP_046010227.1, WP_046010589.1, WP_046010373.1, WP_046007662.1, WP_046007959.1, WP_046010632.1, WP_046009718.1, WP_046009786.1, WP_046009787.1, WP_046009788.1, WP_046007909.1, WP_046010385.1, WP_046010386.1, WP_046011300.1, WP_046010112.1, WP_046010113.1, WP_046010330.1, WP_084687620.1, WP_046009089.1, WP_052717845.1, WP_046010960.1, WP_046009193.1, WP_046010299.1, WP_046009456.1, WP_046010149.1, WP_046008916.1, WP_046010313.1